Nicotinate and nicotinamide metabolism - Phocoena phocoena (harbor porpoise)
KEGG pathway pphc00760
Organism: Phocoena phocoena (harbor porpoise) (Eukaryotes > Animals > Mammals > Artiodactyla)
Derived from the reference map by orthology, which does not show that the pathway is active here.
Only part of this genome's gene assignments is listed here.
Class: Metabolism > Metabolism of cofactors and vitamins

[NAD biosynthesis, aspartate => quinolinate => NAD (module M00115, partly present)]
1. L-Aspartate => Iminoaspartate. L-Aspartate + NAD+ <=> Iminoaspartate + NADH + H+ (R07410, EC 1.4.1.21). Catalysed by aspartate dehydrogenase: ASPDH (136141338). Alternatively: L-Aspartate + NADP+ <=> Iminoaspartate + NADPH + H+ (R07407, EC 1.4.1.21). Catalysed by aspartate dehydrogenase: ASPDH.
2. Iminoaspartate => Quinolinate. Reaction R04292.
3. Quinolinate => Nicotinate D-ribonucleotide. Nicotinate D-ribonucleotide + Diphosphate + CO2 <=> Quinolinate + 5-Phospho-alpha-D-ribose 1-diphosphate (R03348, EC 2.4.2.19). Catalysed by nicotinate-nucleotide pyrophosphorylase (carboxylating): QPRT (136135060).
4. Nicotinate D-ribonucleotide <=> Deamino-NAD+. ATP + Nicotinate D-ribonucleotide <=> Diphosphate + Deamino-NAD+ (R03005, EC 2.7.7.1, 2.7.7.18). Catalysed by nicotinamide mononucleotide adenylyltransferase: NMNAT3 (136121927), NMNAT2 (136129529), NMNAT1 (136129926).
5. Deamino-NAD+ => NAD+. ATP + Deamino-NAD+ + L-Glutamine + H2O <=> AMP + Diphosphate + NAD+ + L-Glutamate (R00257, EC 6.3.5.1). Catalysed by NAD+ synthase (glutamine-hydrolysing): NADSYN1 (136126529).

[Further reactions]
- Nicotinate D-ribonucleotide <=> Nicotinate. Nicotinate D-ribonucleotide + Diphosphate + ADP + Orthophosphate <=> Nicotinate + 5-Phospho-alpha-D-ribose 1-diphosphate + ATP + H2O + H+ (R01724, EC 6.3.4.21). Catalysed by nicotinate phosphoribosyltransferase: NAPRT (136137031).
- Nicotinate D-ribonucleotide => Nicotinate D-ribonucleoside. Nicotinate D-ribonucleotide + H2O <=> Nicotinate D-ribonucleoside + Orthophosphate (R03346, EC 3.1.3.5). Catalysed by 5'-nucleotidase: NT5C1A (136124632), NT5C1B (136133654), NT5DC4 (136134160), NT5C2 (136135884), NT5C (136138393), NT5M (136139198); 5'-nucleotidase: NT5E (136131810).
- Nicotinate D-ribonucleoside <=> Nicotinate. Nicotinate D-ribonucleoside + Orthophosphate <=> Nicotinate + alpha-D-Ribose 1-phosphate + H+ (R02295, EC 2.4.2.1). Catalysed by purine-nucleoside phosphorylase: PNP (136118297).
- Nicotinate D-ribonucleoside => Nicotinate D-ribonucleotide. Nicotinate D-ribonucleotide + ADP <=> Nicotinate D-ribonucleoside + ATP (R03347, EC 2.7.1.173). Catalysed by nicotinamide/nicotinate riboside kinase: NMRK2 (136120847), NMRK1 (136124735).
- Deamino-NAD+ => Nicotinate D-ribonucleotide. Deamino-NAD+ + H2O <=> AMP + Nicotinate D-ribonucleotide (R03004, EC 3.6.1.22, 3.6.1.9). Catalysed by ectonucleotide pyrophosphatase/phosphodiesterase family member 1/3: ENPP3 (136131755), ENPP1 (136131845); NAD+ diphosphatase: NUDT12 (136121144), NUDT13 (136136448).
- NAD+ => Nicotinamide. NAD+ + H2O <=> Nicotinamide + ADP-ribose (R00102, EC 3.2.2.6). Catalysed by ADP-ribosyl cyclase 1: CD38 (136123225); ADP-ribosyl cyclase 2: BST1 (136123226); NAD(+) hydrolase SARM1: SARM1 (136139135).
- 1-Methylnicotinamide => N1-Methyl-4-pyridone-5-carboxamide. 1-Methylnicotinamide + Oxygen + H2O <=> N1-Methyl-4-pyridone-5-carboxamide + Hydrogen peroxide + H+ (R04085, EC 1.2.3.1). Catalysed by aldehyde oxidase: AOX1 (136125499).
- 1-Methylnicotinamide => N1-Methyl-2-pyridone-5-carboxamide. 1-Methylnicotinamide + Oxygen + H2O <=> N1-Methyl-2-pyridone-5-carboxamide + Hydrogen peroxide + H+ (R08408, EC 1.2.3.1). Catalysed by aldehyde oxidase: AOX1.
- NAD+ => Nicotinamide D-ribonucleotide. NAD+ + H2O <=> AMP + Nicotinamide D-ribonucleotide (R00103, EC 3.6.1.22, 3.6.1.9). Catalysed by ectonucleotide pyrophosphatase/phosphodiesterase family member 1/3: ENPP3, ENPP1; NAD+ diphosphatase: NUDT12, NUDT13.
- Nicotinamide D-ribonucleotide <=> NAD+. ATP + Nicotinamide D-ribonucleotide <=> Diphosphate + NAD+ (R00137, EC 2.7.7.1, 2.7.7.18). Catalysed by nicotinamide mononucleotide adenylyltransferase: NMNAT3, NMNAT2, NMNAT1.
- NAD+ => NADP+. ATP + NAD+ <=> ADP + NADP+ (R00104, EC 2.7.1.23). Catalysed by NAD+ kinase: NADK2 (136120910), NADK (136127793).
- NADP+ => Nicotinamide. NADP+ + Nicotinate <=> Nicotinamide + Nicotinic acid adenine dinucleotide phosphate (R00119, EC 2.4.99.20). Catalysed by ADP-ribosyl cyclase 1: CD38; ADP-ribosyl cyclase 2: BST1.
- NAD+ => Nicotinamide. NAD+ + Histone N6-acetyl-L-lysine + H2O <=> Nicotinamide + Histone-L-lysine + O-Acetyl-ADP-ribose + H+ (R10633, EC 2.3.1.286). Catalysed by NAD-dependent protein deacetylase sirtuin 1: SIRT1 (136135927); NAD-dependent protein deacetylase sirtuin 2: SIRT2 (136140167); NAD-dependent protein deacetylase sirtuin 3: SIRT3 (136126398); NAD-dependent protein deacetylase sirtuin 5: SIRT5 (136128850); NAD-dependent protein deacetylase sirtuin 6: SIRT6 (136120046); NAD-dependent protein deacetylase sirtuin 7: SIRT7 (136138205).
- NAD+ => Nicotinamide. NAD+ + Protein N6-acetyl-L-lysine + H2O <=> Nicotinamide + Protein lysine + O-Acetyl-ADP-ribose + H+ (R10634, EC 2.3.1.286). Catalysed by NAD-dependent protein deacetylase sirtuin 1: SIRT1; NAD-dependent protein deacetylase sirtuin 2: SIRT2; NAD-dependent protein deacetylase sirtuin 3: SIRT3; NAD-dependent protein deacetylase sirtuin 5: SIRT5; NAD-dependent protein deacetylase sirtuin 6: SIRT6; NAD-dependent protein deacetylase sirtuin 7: SIRT7.
- NAD+ <=> NADP+. NADPH + NAD+ + H+ <=> NADP+ + NADH + H+ (R13176, EC 7.1.1.1). Catalysed by proton-translocating NAD(P)+ transhydrogenase: NNT (136121654).
- Nicotinamide D-ribonucleotide <=> Nicotinamide. Nicotinamide D-ribonucleotide + Diphosphate <=> Nicotinamide + 5-Phospho-alpha-D-ribose 1-diphosphate (R01271, EC 2.4.2.12). Catalysed by nicotinamide phosphoribosyltransferase: NAMPT (136127799).
- Nicotinamide D-ribonucleotide => Nicotinamide-beta-riboside. Nicotinamide D-ribonucleotide + H2O <=> Nicotinamide-beta-riboside + Orthophosphate (R02323, EC 3.1.3.5). Catalysed by 5'-nucleotidase: NT5C1A, NT5C1B, NT5DC4, NT5C2, NT5C, NT5M; 5'-nucleotidase: NT5E.
- Nicotinamide-beta-riboside <=> Nicotinamide. Nicotinamide-beta-riboside + Orthophosphate <=> Nicotinamide + alpha-D-Ribose 1-phosphate (R02294, EC 2.4.2.1). Catalysed by purine-nucleoside phosphorylase: PNP.
- Nicotinamide-beta-riboside => Nicotinamide D-ribonucleotide. ATP + Nicotinamide-beta-riboside <=> ADP + Nicotinamide D-ribonucleotide (R02324, EC 2.7.1.22). Catalysed by nicotinamide/nicotinate riboside kinase: NMRK2, NMRK1.

[Modules complete in this genome]
- NAD biosynthesis, tryptophan => quinolinate => NAD (M00912)
